A KEGG organism pathway
Organism: Ursus arctos (brown bear) (Eukaryotes > Animals > Mammals > Carnivora)
Derived from the reference map by orthology, which does not show that the pathway is active here.

Interactions and regulation (reference wiring, genes placed by orthology):
  Key: -> activation, -| inhibition, => induced expression, =| repressed expression, --- binding, -+- dissociation, ..> indirect effect, -/- lost interaction, ... state change.
  113241938 [OLFR] group (113241938 [OLFR], 113242642 [OLFR], 113245797 [OLFR], 113246375 [OLFR], 113246419 [OLFR], 113246438 [OLFR], 113246439 [OLFR], 113246505 [OLFR], 113246510 [OLFR], 113246518 [OLFR], 113246525 [OLFR], 113246541 [OLFR], 113247178 [OLFR], 113248229 [OLFR], 113248245 [OLFR], 113249172 [OLFR], 113249439 [OLFR], 113249584 [OLFR], 113249662 [OLFR], 113249724 [OLFR], 113249855 [OLFR], 113249873 [OLFR], 113250224 [OLFR], 113255931 [OLFR], 113259765 [OLFR], 113260189 [OLFR], 113260191 [OLFR], 113260273 [OLFR], 113260364 [OLFR], 113261442 [OLFR], 113261449 [OLFR], 113261516 [OLFR], 113266606 [OLFR], 113269245 [OLFR], 113269461 [OLFR], 113269494 [OLFR], 113269500 [OLFR]) -> GNAL group (GNAL, GNB1, GNG7, GNG13)
  GNAL group -> ADCY3
  ADCY3 -> 3',5'-Cyclic AMP
  3',5'-Cyclic AMP -> CNGA2/CNGA4/CNGB1
  Calcium cation -> ANO2
  Calcium cation -> NCALD (binding/association)
  NCALD -> GUCY2D/113269343 [GUCY2D_E]
  GUCY2D/113269343 [GUCY2D_E] -> 3',5'-Cyclic GMP
  3',5'-Cyclic GMP -> PRKG1/PRKG2; CNGA3
  GRK2/GRK3 -| 113241938 [OLFR] group (phosphorylation)
  3',5'-Cyclic AMP -> PRKACA/PRKACB
  PRKACA/PRKACB -| 113241938 [OLFR] group (phosphorylation)
  ARRB1/ARRB2 -| 113241938 [OLFR] group (phosphorylation)
  RGS2 -| ADCY3
  3',5'-Cyclic GMP -> PDE2A
  Calcium cation -> CALML4 group (CALML4, CALM3, PVALEF, CALM2, CALM1, CALML6, 113241090 [CALM], 113241128 [CALM], 113256068 [CALM]) (binding/association)
  CALML4 group -| CNGA2/CNGA4/CNGB1
  CALML4 group -> CAMK2D group (CAMK2D, CAMK2B, CAMK2G, CAMK2A); PDE1A/PDE1B/PDE1C
  CAMK2D group -| ADCY3 (phosphorylation)

Genes:
  GRK2 (113244040): beta-adrenergic receptor kinase 1 isoform X1 [K00910; EC 2.7.11.15]
  GRK3 (113244983): beta-adrenergic receptor kinase 2 isoform X2 [K00910; EC 2.7.11.15]
  CALML4 (113240902): calmodulin-like protein 4 isoform X1 [K02183]
  113241090: calmodulin-like [K02183]
  113241128: calmodulin-like protein 3 [K02183]
  CALM3 (113243394): calmodulin-3 [K02183]
  PVALEF (113244529): parvalbumin-like EF-hand-containing protein isoform X1 [K02183]
  CALM2 (113245972): calmodulin-2 [K02183]
  113256068: calmodulin-like [K02183]
  CALM1 (113267365): calmodulin-1 isoform X2 [K02183]
  CALML6 (113270682): calmodulin-like protein 6 [K02183]
  113241938: olfactory receptor 4F6-like [K04257]
  113242642: olfactory receptor 7G1-like [K04257]
  113245797: olfactory receptor 2AG2-like [K04257]
  113246375: olfactory receptor 5M9 [K04257]
  113246419: olfactory receptor 4C11-like [K04257]
  113246438: olfactory receptor 5D18 [K04257]
  113246439: olfactory receptor 4S2 [K04257]
  113246505: olfactory receptor 1019 [K04257]
  113246510: putative olfactory receptor 5AK3 [K04257]
  113246518: olfactory receptor 1440-like [K04257]
  113246525: olfactory receptor 10AG1-like [K04257]
  113246541: olfactory receptor 2G3-like [K04257]
  113247178: olfactory receptor 7A17-like [K04257]
  113248229: olfactory receptor 52N1 [K04257]
  113248245: olfactory receptor 52E8-like [K04257]
  113249172: olfactory receptor 6C6-like [K04257]
  113249439: LOW QUALITY PROTEIN: olfactory receptor 1509-like [K04257]
  113249584: olfactory receptor 4L1-like [K04257]
  113249662: olfactory receptor 14A2-like [K04257]
  113249724: olfactory receptor 8B3-like [K04257]
  113249855: olfactory receptor 7A17-like [K04257]
  113249873: olfactory receptor 6C74-like [K04257]
  113250224: olfactory receptor 2L13-like [K04257]
  113255931: olfactory receptor 6C2-like [K04257]
  113259765: olfactory receptor 145-like [K04257]
  113260189: putative olfactory receptor 10D3 [K04257]
  113260191: olfactory receptor 6T1 [K04257]
  113260273: olfactory receptor 13C7-like [K04257]
  113260364: olfactory receptor 13D1-like [K04257]
  113261442: olfactory receptor 2M4-like [K04257]
  113261449: LOW QUALITY PROTEIN: olfactory receptor 2T7-like [K04257]
  113261516: olfactory receptor 2T8-like [K04257]
  113266606: olfactory receptor 1L3-like [K04257]
  113269245: olfactory receptor 52I2-like [K04257]
  113269461: LOW QUALITY PROTEIN: olfactory receptor 2AT4-like [K04257]
  113269494: olfactory receptor 52E1-like [K04257]
  113269500: olfactory receptor 51G2-like [K04257]
  PRKACA (113247197): cAMP-dependent protein kinase catalytic subunit alpha [K04345; EC 2.7.11.11]
  PRKACB (113254486): cAMP-dependent protein kinase catalytic subunit beta isoform X1 [K04345; EC 2.7.11.11]
  ARRB1 (113269326): beta-arrestin-1 isoform X2 [K04439]
  ARRB2 (113271089): beta-arrestin-2 [K04439]
  CAMK2D (113255589): calcium/calmodulin-dependent protein kinase type II subunit delta isoform X3 [K04515; EC 2.7.11.17]
  CAMK2B (113257849): LOW QUALITY PROTEIN: calcium/calmodulin-dependent protein kinase type II subunit beta [K04515; EC 2.7.11.17]
  CAMK2G (113259192): calcium/calmodulin-dependent protein kinase type II subunit gamma isoform X7 [K04515; EC 2.7.11.17]
  CAMK2A (113263946): calcium/calmodulin-dependent protein kinase type II subunit alpha isoform X3 [K04515; EC 2.7.11.17]
  GNB1 (113270618): guanine nucleotide-binding protein G(I)/G(S)/G(T) subunit beta-1 [K04536]
  GNG7 (113242789): guanine nucleotide-binding protein G(I)/G(S)/G(O) subunit gamma-7 [K04543]
  GNG13 (113245403): guanine nucleotide-binding protein G(I)/G(S)/G(O) subunit gamma-13 [K04547]
  GNAL (113245925): guanine nucleotide-binding protein G(olf) subunit alpha isoform X1 [K04633]
  CNGA2 (113246827): cyclic nucleotide gated channel alpha 2 [K04949]
  CNGA3 (113268969): cyclic nucleotide gated channel alpha 3 [K04950]
  CNGA4 (113245798): cyclic nucleotide gated channel alpha 4 [K04951]
  CNGB1 (113252297): cyclic nucleotide gated channel beta 1 [K04952]
  SLC8A1 (113241704): sodium/calcium exchanger 1 isoform X3 [K05849]
  SLC8A2 (113243369): sodium/calcium exchanger 2 isoform X1 [K05849]
  SLC8A3 (113270386): sodium/calcium exchanger 3 isoform X1 [K05849]
  PRKG1 (113258870): cGMP-dependent protein kinase 1 isoform X1 [K07376; EC 2.7.11.12]
  ADCY3 (113270586): adenylate cyclase type 3 [K08043; EC 4.6.1.1]
  113269343: guanylate cyclase D-like [K12321; EC 4.6.1.2]
  GUCY2D (113271141): retinal guanylyl cyclase 1 [K12321; EC 4.6.1.2]
  SLC24A4 (113267166): sodium/potassium/calcium exchanger 4 isoform X1 [K13752]
  PDE1A (113250695): dual specificity calcium/calmodulin-dependent 3',5'-cyclic nucleotide phosphodiesterase 1A isoform X3 [K13755; EC 3.1.4.17]
  PDE1B (113257511): dual specificity calcium/calmodulin-dependent 3',5'-cyclic nucleotide phosphodiesterase 1B isoform X2 [K13755; EC 3.1.4.17]
  PDE1C (113262440): dual specificity calcium/calmodulin-dependent 3',5'-cyclic nucleotide phosphodiesterase 1C isoform X1 [K13755; EC 3.1.4.17]
  RGS2 (113268748): regulator of G-protein signaling 2 [K18154]
  PDE2A (113269273): cGMP-dependent 3',5'-cyclic phosphodiesterase isoform X1 [K18283; EC 3.1.4.17]
  PRKG2 (113263226): cGMP-dependent protein kinase 2 [K19477; EC 2.7.11.12]
  ANO2 (113258097): anoctamin-2 [K19497]
  NCALD (113252864): neurocalcin delta [K19695]

Name of this pathway: Olfactory transduction - Ursus arctos (brown bear)
KEGG pathway uah04740
Class: Organismal Systems > Sensory system
